L-valine degradation in Sulfitobacter sabulilitoris

Class: Amino-acid degradation. Proteins placed by automatic annotation (unreviewed entries).

Member: 3-hydroxyisobutyrate dehydrogenase (EC 1.1.1.31). Genes: mmsB (FDT80_01725, A0A5S3PIX0)
  3-hydroxy-2-methylpropanoate + NAD(+) = 2-methyl-3-oxopropanoate + NADH + H(+) [RHEA:17681]
